Organism: Dyella dinghuensis. Proteins placed by automatic annotation (unreviewed entries).

Sub-pathway: 7,8-dihydroneopterin triphosphate from GTP
Step 1 of 1: GTP cyclohydrolase I (EC 3.5.4.16). Genes: folE (EKH79_17785, A0A432LNR4)
  GTP + H2O = 7,8-dihydroneopterin 3'-triphosphate + formate + H(+) [RHEA:17473]

Pathway: 7,8-dihydroneopterin triphosphate biosynthesis (cofactor biosynthesis) in Dyella dinghuensis.
